Phosphatidylinositol phosphate biosynthesis in Oxylabes madagascariensis

Class: Phospholipid metabolism. Proteins placed by automatic annotation (unreviewed entries).

Member: phosphatidylinositol-4,5-bisphosphate 3-kinase (EC 2.7.1.153). Genes: Pik3ca_0 (OXYMAD_R08881, A0A7L2QNJ7), Pik3cg (OXYMAD_R06947, A0A7L2R276)
  a 1,2-diacyl-sn-glycero-3-phospho-(1D-myo-inositol-4,5-bisphosphate) + ATP = a 1,2-diacyl-sn-glycero-3-phospho-(1D-myo-inositol-3,4,5-trisphosphate) + ADP + H(+) [RHEA:21292]
